7,8-dihydroneopterin triphosphate biosynthesis in Marinococcus halophilus

Class: Cofactor biosynthesis. Proteins placed by automatic annotation (unreviewed entries).

Sub-pathway: 7,8-dihydroneopterin triphosphate from GTP
Step 1 of 1: GTP cyclohydrolase I (EC 3.5.4.16). Genes: folE (MHA01_08130, A0A510Y3K4), folE (MHA01_23640, A0A510Y7X0)
  GTP + H2O = 7,8-dihydroneopterin 3'-triphosphate + formate + H(+) [RHEA:17473]
